Organism: Solanum tuberosum
Source: PlantRegMap
Method: promoter scan with the factor's binding motif, no further support

Genes with the motif in their promoter (162):
PGSC0003DMG400041000, PGSC0003DMG400018092, PGSC0003DMG400041389, PGSC0003DMG400004138, PGSC0003DMG400005934, PGSC0003DMG400034440, PGSC0003DMG400042269, PGSC0003DMG400043350, PGSC0003DMG400034396, PGSC0003DMG400014061, PGSC0003DMG400044784, PGSC0003DMG400044924, PGSC0003DMG400022380, PGSC0003DMG400046892, PGSC0003DMG400034833, PGSC0003DMG400032521, PGSC0003DMG400014888, PGSC0003DMG400013110, PGSC0003DMG403024074, PGSC0003DMG400004996, PGSC0003DMG400035504, PGSC0003DMG400017455, PGSC0003DMG400016915, PGSC0003DMG401029578, PGSC0003DMG400017411,
PGSC0003DMG400039830, PGSC0003DMG400036266, PGSC0003DMG402015471, PGSC0003DMG400017651, PGSC0003DMG400028364, PGSC0003DMG400014193, PGSC0003DMG400037194, PGSC0003DMG400010178, PGSC0003DMG400030902, PGSC0003DMG402023866, PGSC0003DMG400046326, PGSC0003DMG400031071, PGSC0003DMG400044159, PGSC0003DMG400044442, PGSC0003DMG400010866, PGSC0003DMG400039328, PGSC0003DMG400036860, PGSC0003DMG400029149, PGSC0003DMG400020209, PGSC0003DMG400034898, PGSC0003DMG400039546, PGSC0003DMG400006149, PGSC0003DMG400039073, PGSC0003DMG400046947, PGSC0003DMG400019412,
PGSC0003DMG400029176, PGSC0003DMG400014712, PGSC0003DMG400024109, PGSC0003DMG400042409, PGSC0003DMG400018129, PGSC0003DMG400005762, PGSC0003DMG401028616, PGSC0003DMG400046141, PGSC0003DMG401026234, PGSC0003DMG400028533, PGSC0003DMG400034652, PGSC0003DMG402016414, PGSC0003DMG400040070, PGSC0003DMG400005120, PGSC0003DMG400044705, PGSC0003DMG400036319, PGSC0003DMG400013290, PGSC0003DMG402022708, PGSC0003DMG400026537, PGSC0003DMG400036245, PGSC0003DMG401014048, PGSC0003DMG400007275, PGSC0003DMG400023869, PGSC0003DMG402015541, PGSC0003DMG400043761,
PGSC0003DMG400027576, PGSC0003DMG400039466, PGSC0003DMG400046694, PGSC0003DMG400044487, PGSC0003DMG402006827, PGSC0003DMG400001204, PGSC0003DMG400005539, PGSC0003DMG400029649, PGSC0003DMG400011041, PGSC0003DMG400041484, PGSC0003DMG400011494, PGSC0003DMG400001715, PGSC0003DMG400039909, PGSC0003DMG400046271, PGSC0003DMG400029777, PGSC0003DMG400032233, PGSC0003DMG400016006, PGSC0003DMG400041008, PGSC0003DMG400046226, PGSC0003DMG400029094, PGSC0003DMG402022175, PGSC0003DMG400006643, PGSC0003DMG400028951, PGSC0003DMG400037577, PGSC0003DMG400041687,
PGSC0003DMG400035112, PGSC0003DMG400042298, PGSC0003DMG400016532, PGSC0003DMG400008453, PGSC0003DMG400008206, PGSC0003DMG400044845, PGSC0003DMG401006288, PGSC0003DMG400016791, PGSC0003DMG400034335, PGSC0003DMG400047320, PGSC0003DMG400016834, PGSC0003DMG402009510, PGSC0003DMG402018896, PGSC0003DMG400002547, PGSC0003DMG400042264, PGSC0003DMG401031196, PGSC0003DMG400046617, PGSC0003DMG400022099, PGSC0003DMG400040785, PGSC0003DMG402021901, PGSC0003DMG400003569, PGSC0003DMG400016634, PGSC0003DMG400018080, PGSC0003DMG400042311, PGSC0003DMG400041739,
PGSC0003DMG401011556, PGSC0003DMG400005846, PGSC0003DMG400028288, PGSC0003DMG400046358, PGSC0003DMG400006990, PGSC0003DMG400027021, PGSC0003DMG400036868, PGSC0003DMG400038822, PGSC0003DMG400023748, PGSC0003DMG400041836, PGSC0003DMG400034455, PGSC0003DMG400025262, PGSC0003DMG400021387, PGSC0003DMG400038211, PGSC0003DMG400034914, PGSC0003DMG400032542, PGSC0003DMG400027663, PGSC0003DMG400041542, PGSC0003DMG400003134, PGSC0003DMG400002117, PGSC0003DMG400027400, PGSC0003DMG401025689, PGSC0003DMG400040240, PGSC0003DMG400036929, PGSC0003DMG402019252,
PGSC0003DMG400040476, PGSC0003DMG400034920, PGSC0003DMG400015413, PGSC0003DMG400029384, PGSC0003DMG400038990, PGSC0003DMG400028063, PGSC0003DMG400012024, PGSC0003DMG400047209, PGSC0003DMG400023729, PGSC0003DMG400023191, PGSC0003DMG400020968, PGSC0003DMG400009744

Regulon: PGSC0003DMG400009449 targets
